Glycerolipid metabolism - Clostridium drakei
KEGG pathway cdrk00561
Organism: Clostridium drakei (Prokaryotes > Bacteria > Clostridia > Clostridium)
Derived from the reference map by orthology, which does not show that the pathway is active here.
Class: Metabolism > Lipid metabolism

Reactions:
  1-Acyl-sn-glycerol 3-phosphate => Phosphatidate. Phosphatidate + CoA <=> 1-Acyl-sn-glycerol 3-phosphate + Acyl-CoA (R02241, EC 2.3.1.51). Catalysed by 1-acyl-sn-glycerol-3-phosphate acyltransferase: B9W14_17435, B9W14_00270, B9W14_01270.
  Glycerol => sn-Glycerol 3-phosphate. ATP + Glycerol <=> ADP + sn-Glycerol 3-phosphate (R00847, EC 2.7.1.30). Catalysed by glycerol kinase: B9W14_14400, B9W14_03785.
  Acyl phosphate + sn-Glycerol 3-phosphate => 1-Acyl-sn-glycerol 3-phosphate. Acyl phosphate + sn-Glycerol 3-phosphate <=> 1-Acyl-sn-glycerol 3-phosphate + Orthophosphate (R12241, EC 2.3.1.275). Catalysed by acyl phosphate:glycerol-3-phosphate acyltransferase: B9W14_14500.
  1,2-Diacyl-sn-glycerol => Phosphatidate. ATP + 1,2-Diacyl-sn-glycerol <=> ADP + Phosphatidate (R02240, EC 2.7.1.107). Catalysed by diacylglycerol kinase (ATP): B9W14_02060; diacylglycerol kinase (ATP): B9W14_00225.
  1,2-Diacyl-sn-glycerol => 3-D-Glucosyl-1,2-diacylglycerol. UDP-glucose + 1,2-Diacyl-sn-glycerol <=> UDP + 3-D-Glucosyl-1,2-diacylglycerol (R02689, EC 2.4.1.315). Catalysed by processive 1,2-diacylglycerol beta-glucosyltransferase: B9W14_07475, B9W14_25385.
  3-D-Glucosyl-1,2-diacylglycerol => Diglucosyldiacylglycerol. 3-D-Glucosyl-1,2-diacylglycerol + UDP-glucose <=> Diglucosyldiacylglycerol + UDP (R04377, EC 2.4.1.315). Catalysed by processive 1,2-diacylglycerol beta-glucosyltransferase: B9W14_07475, B9W14_25385.
  Diglucosyldiacylglycerol => Glycerophosphoglycoglycerolipid. Phosphatidylglycerol + Diglucosyldiacylglycerol <=> 1,2-Diacyl-sn-glycerol + Glycerophosphoglycoglycerolipid (R05081, EC 2.7.8.20). Catalysed by lipoteichoic acid synthase: B9W14_02320, B9W14_16805.
  1,2-Diacyl-sn-glycerol => 1,2-Diacyl-3-alpha-D-glucosyl-sn-glycerol. UDP-glucose + 1,2-Diacyl-sn-glycerol <=> UDP + 1,2-Diacyl-3-alpha-D-glucosyl-sn-glycerol (R10850, EC 2.4.1.337). Catalysed by 1,2-diacylglycerol 3-alpha-glucosyltransferase: B9W14_18405.
  alpha-Kojibiosyldiacylglycerol => Glycerophosphoglycoglycerolipid. Phosphatidylglycerol + alpha-Kojibiosyldiacylglycerol <=> 1,2-Diacyl-sn-glycerol + Glycerophosphoglycoglycerolipid (R10849, EC 2.7.8.20). Catalysed by lipoteichoic acid synthase: B9W14_02320, B9W14_16805.
  Glycerol <=> Glycerone. Glycerol + NAD+ <=> Glycerone + NADH + H+ (R01034, EC 1.1.1.6). Catalysed by glycerol dehydrogenase: gldA (B9W14_18805).
  Glycerone => Glycerone phosphate. Phosphoenolpyruvate + Glycerone <=> Pyruvate + Glycerone phosphate (R01012, EC 2.7.1.121). Catalysed by phosphoenolpyruvate---glycerone phosphotransferase subunit DhaK: B9W14_11920; phosphoenolpyruvate---glycerone phosphotransferase subunit DhaL: B9W14_11925; phosphoenolpyruvate---glycerone phosphotransferase subunit DhaM: B9W14_11930.
  Acyl-[acyl-carrier protein] => Acyl phosphate. Acyl-[acyl-carrier protein] + Orthophosphate <=> Acyl phosphate + Acyl-carrier protein (R12240, EC 2.3.1.274). Catalysed by phosphate acyltransferase: B9W14_05465.
